D-ribose degradation in Tolypocladium ophioglossoides CBS 100239

Class: Carbohydrate metabolism. Proteins placed by automatic annotation (unreviewed entries).

Sub-pathway: D-ribose 5-phosphate from beta-D-ribopyranose
Step 2 of 2: ribokinase (EC 2.7.1.15). Genes: TOPH_02248 (A0A0L0NFP6)
  D-ribose + ATP = D-ribose 5-phosphate + ADP + H(+) [RHEA:13697]
